# Tyrosine metabolism - Pseudazoarcus pumilus
KEGG pathway atw00350
Organism: Pseudazoarcus pumilus (Prokaryotes > Bacteria > Betaproteobacteria > Pseudazoarcus)
Derived from the reference map by orthology, which does not show that the pathway is active here.
Class: Metabolism > Amino acid metabolism

Reactions
- L-Tyrosine <=> 3-(4-Hydroxyphenyl)pyruvate. L-Tyrosine + 2-Oxoglutarate <=> 3-(4-Hydroxyphenyl)pyruvate + L-Glutamate (R00734, EC 2.6.1.57, 2.6.1.9). Catalysed by histidinol-phosphate aminotransferase: C0099_06015, C0099_06310; aromatic-amino-acid transaminase: C0099_05020.
- 3-Fumarylpyruvate => Pyruvate + Fumarate. 3-Fumarylpyruvate + H2O <=> Fumarate + Pyruvate (R01085, EC 3.7.1.20). Catalysed by fumarylpyruvate hydrolase: C0099_11225.
- Succinate semialdehyde => Succinate. Succinate semialdehyde + NAD+ + H2O <=> Succinate + NADH + H+ (R00713, EC 1.2.1.16). Catalysed by succinate-semialdehyde dehydrogenase / glutarate-semialdehyde dehydrogenase: C0099_14085, gabD (C0099_08870).
- Succinate semialdehyde => Succinate. Succinate semialdehyde + NADP+ + H2O <=> Succinate + NADPH + H+ (R00714, EC 1.2.1.16, 1.2.1.79). Catalysed by succinate-semialdehyde dehydrogenase / glutarate-semialdehyde dehydrogenase: C0099_14085, gabD.
- 3,4-Dihydroxyphenylethyleneglycol <=> 3,4-Dihydroxymandelaldehyde. 3,4-Dihydroxyphenylethyleneglycol + NAD+ <=> 3,4-Dihydroxymandelaldehyde + NADH + H+ (R04880, EC 1.1.1.1). Catalysed by S-(hydroxymethyl)glutathione dehydrogenase / alcohol dehydrogenase: C0099_09585.
